A KEGG organism pathway
Organism: Acidiferrobacter sp. SPIII_3 (Prokaryotes > Bacteria > other Gammaproteobacteria > Acidiferrobacter)
The steps and any description are KEGG's general ones. This genome's genes are matched to them by orthology.

Reactions:
  L-Glutamate => L-Glutamyl 5-phosphate. ATP + L-Glutamate <=> ADP + L-Glutamyl 5-phosphate (R00239, EC 2.7.2.11). Catalysed by glutamate 5-kinase: C4901_05135.
  L-Glutamyl 5-phosphate => L-Glutamate 5-semialdehyde. L-Glutamate 5-semialdehyde + Orthophosphate + NADP+ <=> L-Glutamyl 5-phosphate + NADPH + H+ (R03313, EC 1.2.1.41). Catalysed by glutamate-5-semialdehyde dehydrogenase: C4901_02845.

Name of this pathway: Carbapenem biosynthesis - Acidiferrobacter sp. SPIII_3
KEGG pathway acii00332
Class: Metabolism > Biosynthesis of other secondary metabolites
